EMBL GEMs Treponema porcinum ATCC BAA 908: Pyruvate metabolism
Organism: Treponema porcinum ATCC BAA 908
8 reactions and 8 genes.
The model file names no subsystems; reactions are grouped by the subsystem or pathway that their identifiers have in BiGG, VMH, KEGG or MetaCyc, so a group may be only a fragment of its pathway.

reaction | equation | compartment | EC | gene rule | PMID
Acetaldehyde dehydrogenase (acetylating) | Acetaldehyde + CoA + NAD+ <-> Acetyl-CoA + H+ + NADH | cytosol | 1.2.1.10 | B5D55_RS10100 | -
Acetaldehyde dehydrogenase | Acetyl-CoA + 2 H+ + 2 NADH -> CoA + Ethanol + 2 NAD+ | cytosol | - | B5D55_RS10100 | -
Phosphotransacetylase | Acetyl-CoA + Phosphate <-> Acetyl phosphate + CoA | cytosol | 2.3.1.8 | pta | -
Acetate kinase | Acetate + ATP <-> Acetyl phosphate + ADP | cytosol | 2.7.2.15 | B5D55_RS03725 | -
Alcohol dehydrogenase  reverse rxn  acetaldehyde   ethanol | Acetaldehyde + H+ + NADH -> Ethanol + NAD+ | cytosol | 1.1.1.71 | B5D55_RS10100 | -
D-lactate dehydrogenase | D-Lactate + NAD+ <-> H+ + NADH + Pyruvate | cytosol | 1.1.1.28 | B5D55_RS10335 | -
Pyruvate formate lyase | CoA + Pyruvate -> Acetyl-CoA + Formate | cytosol | 2.3.1.54 | pflB or (pflA and pflB) | -
Oxaloacetate decarboxylase | H+ + Oxaloacetate -> CO2 + Pyruvate | cytosol | 4.1.1.3 | B5D55_RS08320 or oadA | -